# ATP11B
Organism: Homo sapiens
Evidence: text mining, prediction, high-throughput screens or automatic expansion of pathway diagrams; not curated as such by hand
Identifier: Q9Y2G3
Protein name: Phospholipid-transporting ATPase IF

Text-mined or predicted regulation:
- Transcription factors without a cited paper, each regulates transcription of ATP11B: CEBPA, CTCF, E2F4, ESR1, ETS1, FOS, GATA2, GATA3, HNF4A, PRDM14, SOX2, STAT1, TFAP2C [PAZAR, DoRothEA confidence D]; EGR1 [ENCODE-proximal, PAZAR, DoRothEA confidence D]; FOXA1 [HOCOMOCO, PAZAR, DoRothEA confidence C]; HIF1A, HMBOX1 [ReMap, DoRothEA confidence D]